A KEGG organism pathway
Organism: Crocosphaera watsonii (Prokaryotes > Bacteria > Cyanobacteriota > Crocosphaera)
The steps and any description are KEGG's general ones. This genome's genes are matched to them by orthology.

[Reactions]
Trinitrotoluene => 4-Hydroxylamino-2,6-dinitrotoluene. Trinitrotoluene + 2 NADPH + 2 H+ <=> 4-Hydroxylamino-2,6-dinitrotoluene + 2 NADP+ + H2O (R08014, EC 1.-.-.-). Catalysed by N-ethylmaleimide reductase: CwatDRAFT_5448.
2,4-Diamino-6-nitrotoluene <=> 2,4-Diamino-6-hydroxylaminotoluene (R08034, EC 1.12.99.6). Catalysed by uptake hydrogenase small subunit: CwatDRAFT_0515; uptake hydrogenase large subunit: CwatDRAFT_0516.
Trinitrotoluene => 4-Hydroxylamino-2,6-dinitrotoluene. Trinitrotoluene + 2 NADH + 2 H+ <=> 4-Hydroxylamino-2,6-dinitrotoluene + 2 NAD+ + H2O (R08017, EC 1.-.-.-). Catalysed by N-ethylmaleimide reductase: CwatDRAFT_5448.
Trinitrotoluene => 2-Hydroxylamino-4,6-dinitrotoluene. Trinitrotoluene + 2 NADH + 2 H+ <=> 2-Hydroxylamino-4,6-dinitrotoluene + 2 NAD+ + H2O (R08042, EC 1.-.-.-). Catalysed by N-ethylmaleimide reductase: CwatDRAFT_5448.

Name of this pathway: Nitrotoluene degradation - Crocosphaera watsonii
KEGG pathway cwa00633
Class: Metabolism > Xenobiotics biodegradation and metabolism
